L-methionine biosynthesis via salvage pathway in Bremerella alba

Class: Amino-acid biosynthesis. Proteins placed by automatic annotation (unreviewed entries).

Sub-pathway: L-methionine from S-methyl-5-thio-alpha-D-ribose 1-phosphate
Step 1 of 6: S-methyl-5-thioribose-1-phosphate isomerase (EC 5.3.1.23). Genes: mtnA (HOV93_14250, A0A7V8V3J3)
  5-(methylsulfanyl)-alpha-D-ribose 1-phosphate = 5-(methylsulfanyl)-D-ribulose 1-phosphate [RHEA:19989]
Step 2 of 6: methylthioribulose 1-phosphate dehydratase (EC 4.2.1.109). Genes: mtnB (HOV93_38020, A0A7V8V833)
  5-(methylsulfanyl)-D-ribulose 1-phosphate = 5-methylsulfanyl-2,3-dioxopentyl phosphate + H2O [RHEA:15549]
Step 3 of 6: acireductone synthase (EC 3.1.3.77). Genes: mtnC (HOV93_38000, A0A7V8V7X8)
  5-methylsulfanyl-2,3-dioxopentyl phosphate + H2O = 1,2-dihydroxy-5-(methylsulfanyl)pent-1-en-3-one + phosphate [RHEA:21700]
Step 5 of 6: acireductone dioxygenase (Fe(2+)-requiring) (EC 1.13.11.54); acireductone dioxygenase (Ni(2+)-requiring) (EC 1.13.11.53). Genes: mtnD (HOV93_38010, A0A7V8V811)
  1,2-dihydroxy-5-(methylsulfanyl)pent-1-en-3-one + O2 = 4-methylsulfanyl-2-oxobutanoate + formate + 2 H(+) [RHEA:24504]
  1,2-dihydroxy-5-(methylsulfanyl)pent-1-en-3-one + O2 = 3-(methylsulfanyl)propanoate + CO + formate + 2 H(+) [RHEA:14161]
